# pantoprazole pharmacokinetics pathway

Organism: Mus musculus
Source: Rat Genome Database Pathway Ontology annotations
Evidence codes: ISO sequence orthology

The pathway of processing - absorption, distribution, metabolism or elimination - of pantoprazole, a compound in the class of proton pump inhibitors. Genetic variations can result in changes in the availability of the drug.

Genes annotated directly (2):
- Atp4a (ATPase, H+/K+ exchanging, gastric, alpha polypeptide): ISO from SMPDB
- Atp4b (ATPase, H+/K+ exchanging, beta polypeptide): ISO from SMPDB

Identifier: PW:0001889
Parent terms: is a pantoprazole drug pathway
